Glycine, serine and threonine metabolism - Citricoccus muralis
KEGG pathway cmua00260
Organism: Citricoccus muralis (Prokaryotes > Bacteria > Actinomycetota > Citricoccus)
Derived from the reference map by orthology, which does not show that the pathway is active here.
Class: Metabolism > Amino acid metabolism

Serine is derived from 3-phospho-D-glycerate, an intermediate of glycolysis, and glycine is derived from serine. Threonine is an essential amino acid, which animals cannot synthesize. In bacteria and plants, threonine is derived from aspartate.

Threonine biosynthesis, aspartate => homoserine => threonine (module M00018, complete in this genome):
1. L-Aspartate => 4-Phospho-L-aspartate. ATP + L-Aspartate <=> ADP + 4-Phospho-L-aspartate (R00480, EC 2.7.2.4). Catalysed by aspartate kinase: P8192_02830.
2. 4-Phospho-L-aspartate => L-Aspartate 4-semialdehyde. L-Aspartate 4-semialdehyde + Orthophosphate + NADP+ <=> 4-Phospho-L-aspartate + NADPH + H+ (R02291, EC 1.2.1.11). Catalysed by aspartate-semialdehyde dehydrogenase: asd (P8192_10945).
3. L-Aspartate 4-semialdehyde <=> L-Homoserine. L-Homoserine + NAD+ <=> L-Aspartate 4-semialdehyde + NADH + H+ (R01773, EC 1.1.1.3). Catalysed by homoserine dehydrogenase: P8192_06130. Alternatively: L-Homoserine + NADP+ <=> L-Aspartate 4-semialdehyde + NADPH + H+ (R01775, EC 1.1.1.3). Catalysed by homoserine dehydrogenase: P8192_06130.
4. L-Homoserine => O-Phospho-L-homoserine. ATP + L-Homoserine <=> ADP + O-Phospho-L-homoserine (R01771, EC 2.7.1.39). Catalysed by homoserine kinase: thrB (P8192_06140).
5. O-Phospho-L-homoserine => L-Threonine. O-Phospho-L-homoserine + H2O <=> L-Threonine + Orthophosphate (R01466, EC 4.2.3.1). Catalysed by threonine synthase: thrC (P8192_06135).

Betaine degradation, bacteria, betaine => pyruvate (module M00975, complete in this genome):
1. Betaine => N,N-Dimethylglycine. Betaine + NADH + H+ + Oxygen <=> N,N-Dimethylglycine + NAD+ + Formaldehyde + H2O (R13016, EC 1.14.13.251). Catalysed by glycine betaine monooxygenase A: P8192_05085; glycine betaine monooxygenase B: P8192_05090.
2. N,N-Dimethylglycine => Sarcosine. N,N-Dimethylglycine + Tetrahydrofolate + Oxygen <=> Sarcosine + 5,10-Methylenetetrahydrofolate + Hydrogen peroxide (R01564, EC 1.5.3.10). Catalysed by dimethylglycine oxidase: P8192_05095.
3. Sarcosine => Glycine. Sarcosine + H2O + Oxygen <=> Glycine + Formaldehyde + Hydrogen peroxide (R00610, EC 1.5.3.1). Catalysed by sarcosine oxidase: solA (P8192_08940), P8192_10495; sarcosine oxidase, subunit alpha: P8192_04655; sarcosine oxidase, subunit beta: P8192_04665; sarcosine oxidase, subunit delta: P8192_04660; sarcosine oxidase, subunit gamma: P8192_04650. Alternatively: Sarcosine + Tetrahydrofolate + Oxygen <=> Glycine + 5,10-Methylenetetrahydrofolate + Hydrogen peroxide (R12967, EC 1.5.3.24). Catalysed by sarcosine oxidase, subunit alpha: P8192_04655; sarcosine oxidase, subunit beta: P8192_04665; sarcosine oxidase, subunit delta: P8192_04660; sarcosine oxidase, subunit gamma: P8192_04650.
4. Glycine <=> L-Serine. 5,10-Methylenetetrahydrofolate + Glycine + H2O <=> Tetrahydrofolate + L-Serine (R00945, EC 2.1.2.1). Catalysed by glycine hydroxymethyltransferase: glyA (P8192_04270), glyA (P8192_04670).
5. L-Serine => Pyruvate. L-Serine <=> Pyruvate + Ammonia (R00220, EC 4.3.1.17, 4.3.1.19). Catalysed by L-serine dehydratase: P8192_04645; threonine dehydratase: ilvA (P8192_04470).

Ectoine biosynthesis, aspartate => ectoine (module M00033, complete in this genome):
1. L-Aspartate => 4-Phospho-L-aspartate. Reaction R00480 (P8192_02830), as in step 1 of module M00018.
2. 4-Phospho-L-aspartate => L-Aspartate 4-semialdehyde. Reaction R02291 (asd), as in step 2 of module M00018.
3. L-Aspartate 4-semialdehyde => L-2,4-Diaminobutanoate. L-Glutamate + L-Aspartate 4-semialdehyde <=> 2-Oxoglutarate + L-2,4-Diaminobutanoate (R06977, EC 2.6.1.76). Catalysed by diaminobutyrate-2-oxoglutarate transaminase: ectB (P8192_12120).
4. L-2,4-Diaminobutanoate => N(gamma)-Acetyldiaminobutyrate. L-2,4-Diaminobutanoate + Acetyl-CoA <=> N(gamma)-Acetyldiaminobutyrate + CoA (R06978, EC 2.3.1.178). Catalysed by L-2,4-diaminobutyric acid acetyltransferase: ectA (P8192_12125).
5. N(gamma)-Acetyldiaminobutyrate => Ectoine. N(gamma)-Acetyldiaminobutyrate <=> H2O + Ectoine (R06979, EC 4.2.1.108). Catalysed by L-ectoine synthase: P8192_05780, P8192_12115.

Betaine biosynthesis, choline => betaine (module M00555, complete in this genome):
1. Choline => Betaine aldehyde. Choline + Oxygen <=> Betaine aldehyde + Hydrogen peroxide (R01022, EC 1.1.3.17). Catalysed by choline oxidase: P8192_10170.
2. Betaine aldehyde => Betaine. Betaine aldehyde + NAD+ + H2O <=> Betaine + NADH + 2 H+ (R02565, EC 1.2.1.8). Catalysed by betaine-aldehyde dehydrogenase: P8192_10165. Alternatively: Betaine aldehyde + NADP+ + H2O <=> Betaine + NADPH + 2 H+ (R02566, EC 1.2.1.8). Catalysed by betaine-aldehyde dehydrogenase: P8192_10165. Alternatively: Betaine aldehyde + Oxygen + H2O <=> Betaine + Hydrogen peroxide (R08211, EC 1.1.3.17). Catalysed by choline oxidase: P8192_10170.

Glycine cleavage system (module M00621, complete in this genome):
1. Glycine + Lipoylprotein <=> [Protein]-S8-aminomethyldihydrolipoyllysine + CO2 (R03425, EC 1.4.4.2). Catalysed by glycine cleavage system P protein (glycine dehydrogenase): gcvP (P8192_05015).
2. [Protein]-S8-aminomethyldihydrolipoyllysine + Tetrahydrofolate <=> Dihydrolipoylprotein + 5,10-Methylenetetrahydrofolate + Ammonia (R04125, EC 2.1.2.10). Catalysed by glycine cleavage system T protein (aminomethyltransferase): gcvT (P8192_05020).
3. Dihydrolipoylprotein => Lipoylprotein. Dihydrolipoylprotein + NAD+ <=> Lipoylprotein + NADH + H+ (R03815, EC 1.8.1.4). Catalysed by dihydrolipoyl dehydrogenase: lpdA (P8192_08615).
4. From the substrate of step 2: Glycine + Tetrahydrofolate => Ammonia + 5,10-Methylenetetrahydrofolate. Glycine + Tetrahydrofolate + NAD+ <=> 5,10-Methylenetetrahydrofolate + Ammonia + CO2 + NADH + H+ (R01221, EC 1.4.1.27). Catalysed by glycine cleavage system P protein (glycine dehydrogenase): gcvP; dihydrolipoyl dehydrogenase: lpdA; glycine cleavage system T protein (aminomethyltransferase): gcvT; glycine cleavage system H protein: gcvH (P8192_05025).

Serine biosynthesis, glycerate-3P => serine (module M00020, partly present):
1. 3-Phospho-D-glycerate <=> 3-Phosphonooxypyruvate. 3-Phospho-D-glycerate + NAD+ <=> 3-Phosphonooxypyruvate + NADH + H+ (R01513, EC 1.1.1.95). Catalysed by D-3-phosphoglycerate dehydrogenase / 2-oxoglutarate reductase: serA (P8192_06395), P8192_12520.
2. 3-Phosphonooxypyruvate <=> O-Phospho-L-serine. O-Phospho-L-serine + 2-Oxoglutarate <=> 3-Phosphonooxypyruvate + L-Glutamate (R04173, EC 2.6.1.52). Catalysed by phosphoserine aminotransferase: serC (P8192_03920).
3. O-Phospho-L-serine => L-Serine. Reaction R00582. No gene is listed for this step.

Further reactions:
L-Serine + L-Homocysteine => L-Cystathionine. L-Serine + L-Homocysteine <=> L-Cystathionine + H2O (R01290, EC 4.2.1.22). Catalysed by cystathionine beta-synthase: P8192_11065.
Aminoacetone => Methylglyoxal. Aminoacetone + H2O + Oxygen <=> Methylglyoxal + Ammonia + Hydrogen peroxide (R02529, EC 1.4.3.21). Catalysed by primary-amine oxidase: P8192_13315.
Glycine <=> Glyoxylate. Glycine + 2-Oxoglutarate <=> Glyoxylate + L-Glutamate (R00372, EC 2.6.1.44). Catalysed by alanine-glyoxylate transaminase / serine-glyoxylate transaminase / serine-pyruvate transaminase: P8192_04640.
Creatine => Sarcosine. Creatine + H2O <=> Sarcosine + Urea (R01566, EC 3.5.3.3). Catalysed by creatinase: P8192_04680.
L-Threonine => 2-Oxobutanoate. L-Threonine <=> 2-Oxobutanoate + Ammonia (R00996, EC 4.3.1.19). Catalysed by threonine dehydratase: ilvA.
L-Serine <=> Hydroxypyruvate. L-Serine + Pyruvate <=> Hydroxypyruvate + L-Alanine (R00585, EC 2.6.1.51). Catalysed by alanine-glyoxylate transaminase / serine-glyoxylate transaminase / serine-pyruvate transaminase: P8192_04640.
L-Serine <=> Glycine. L-Serine + Glyoxylate <=> Hydroxypyruvate + Glycine (R00588, EC 2.6.1.45). Catalysed by alanine-glyoxylate transaminase / serine-glyoxylate transaminase / serine-pyruvate transaminase: P8192_04640.
L-Serine => L-Cysteine. L-Serine + Hydrogen sulfide <=> L-Cysteine + H2O (R00891, EC 4.2.1.22). Catalysed by cystathionine beta-synthase: P8192_11065.
L-Serine => L-Tryptophan. L-Serine + Indoleglycerol phosphate <=> L-Tryptophan + D-Glyceraldehyde 3-phosphate + H2O (R02722, EC 4.2.1.20). Catalysed by tryptophan synthase alpha chain: trpA (P8192_07415); tryptophan synthase beta chain: trpB (P8192_07410).
D-Glycerate => 2-Phospho-D-glycerate. D-Glycerate + ATP <=> 2-Phospho-D-glycerate + ADP (R08572, EC 2.7.1.165). Catalysed by glycerate 2-kinase: P8192_03815.
2-Phospho-D-glycerate <=> 3-Phospho-D-glycerate (R01518, EC 5.4.2.11). Catalysed by 2,3-bisphosphoglycerate-dependent phosphoglycerate mutase: P8192_03525.

Modules complete in this genome:
Ectoine biosynthesis, aspartate => ectoine (M00033)
Threonine biosynthesis, aspartate => homoserine => threonine (M00018)
Betaine biosynthesis, choline => betaine (M00555)
Glycine cleavage system (M00621)
Betaine degradation, bacteria, betaine => pyruvate (M00975)
